Dioxin degradation - Arcobacter porcinus
KEGG pathway apoc00621
Organism: Arcobacter porcinus (Prokaryotes > Bacteria > Campylobacterota > Arcobacter)
The steps and any description are KEGG's general ones. This genome's genes are matched to them by orthology.
Class: Metabolism > Xenobiotics biodegradation and metabolism

Dioxins and dioxin-like compounds, including PCDDs, PCDFs and PCBs, are persistent organic pollutants (POPs) that are resistant to environmental degradation. However, POPs can be degraded by certain microorganisms with acquisition of a novel set of enzymes, such as biphenyl degradation by Paraburkholderia xenovorans LB400 involving four novel enzymes encoded in operon-like structures. DDT, another POP, and carbazol are also known to be degraded in similar pathways.

## Reactions
4-Hydroxy-2-oxopentanoate => Pyruvate + Acetaldehyde. Acetaldehyde + Pyruvate <=> 4-Hydroxy-2-oxopentanoate (R00750, EC 4.1.3.39). Catalysed by 4-hydroxy 2-oxovalerate aldolase: APORC_1168, APORC_1712.
2-Hydroxymuconate <=> gamma-Oxalocrotonate (R03966, EC 5.3.2.6). Catalysed by 4-oxalocrotonate tautomerase: APORC_1189.
